Organism: Equus caballus

Ligands in cell-cell communication lists:
1. [this receptor]: listed by ConnectomeDB2025; inferred from the human pair; PMID 29742438
2. CDH6: listed by ConnectomeDB2025; inferred from the human pair; PMID 29742438

Receptor: CDH10